Ubiquinone biosynthesis in Succinivibrio dextrinosolvens ASCUSBF53

Genome GCF_016747875.1 (Gammaproteobacteria); 1 of 9 orthologous groups present.

- UbiA, 4-hydroxybenzoate polyprenyltransferase (COG0382; EC 2.5.1.39): JKJ12_RS06140 (WP_202107661.1, 310 aa), JKJ12_RS11805 (WP_202109225.1, 290 aa)
  an all-trans-polyprenyl diphosphate + 4-hydroxybenzoate = a 4-hydroxy-3-(all-trans-polyprenyl)benzoate + diphosphate
Not found in this genome: UbiC (COG3161), UbiD (COG0043), UbiX (COG0163), UbiH (COG0654), AarF (COG0661), UbiG (COG2227), COQ7 (COG2941), COQ4 (COG5031)
